Organism: Thalassovita taeanensis. Proteins placed by automatic annotation (unreviewed entries).

Member: phosphogluconate dehydratase (EC 4.2.1.12). Genes: edd (SAMN04488092_10159, A0A1H8YSJ1)
  6-phospho-D-gluconate = 2-dehydro-3-deoxy-6-phospho-D-gluconate + H2O [RHEA:17277]

Pathway: Entner-Doudoroff pathway (carbohydrate metabolism) in Thalassovita taeanensis.
